Gluconeogenesis in Hymenobacter jejuensis

Class: Carbohydrate biosynthesis. Proteins placed by automatic annotation (unreviewed entries).

Member: triose-phosphate isomerase (EC 5.3.1.1). Genes: tpiA (FHG12_05955, A0A5B7ZYV7)
  D-glyceraldehyde 3-phosphate = dihydroxyacetone phosphate [RHEA:18585]
Member: phosphoenolpyruvate carboxykinase (ATP) (EC 4.1.1.49). Genes: pckA (FHG12_17805, A0A5B8A3R3)
  oxaloacetate + ATP = phosphoenolpyruvate + ADP + CO2 [RHEA:18617]
Member: pyruvate carboxylase (EC 6.4.1.1). Genes: FHG12_00500 (A0A5B7ZU12)
  hydrogencarbonate + pyruvate + ATP = oxaloacetate + ADP + phosphate + H(+) [RHEA:20844]
